Complex: Predicted complex CD164L2-COLEC11-SLC19A1-SPATA31D3
Organism: Homo sapiens
Complex Portal accession: CPX-21677

Components:
1. SPATA31D3 (Spermatogenesis-associated protein 31D3, UniProt P0C874)
2. SLC19A1 (Reduced folate transporter, UniProt P41440)
3. CD164L2 (CD164 sialomucin-like 2 protein, UniProt Q6UWJ8)
4. COLEC11 (Collectin-11, UniProt Q9BWP8)

hu.MAP: huMAP3_12819.1
Evidence: machine learning method evidence used in automatic assertion (ECO:0008004)